Gut microbiome atlas model msp_0962: Pyrimidine metabolism
Organism: unclassified Anaerotruncus (metagenomic species pangenome msp_0962)
32 reactions.
The model file names no subsystems; reactions are grouped by the subsystem or pathway that their identifiers have in BiGG, VMH, KEGG or MetaCyc, so a group may be only a fragment of its pathway.

reaction | equation | compartment | EC | gene rule | PMID
UDPglucose pyrophosphohydrolase | H2O + UDP-glucose → Glucose-1-phosphate + UMP | cytosol | 3.6.1.8, 3.6.1.9, 3.6.1.45 | - | -
ATP:nucleoside-phosphate phosphotransferase | ATP + UMP ⇌ ADP + UDP | cytosol | 2.7.4.4, 2.7.4.14, 2.7.4.22, 2.7.4.- | - | -
Uridine 5'-monophosphate phosphohydrolase | H2O + UMP → Phosphate + H+ + Uridine | cytosol | 3.1.3.5, 3.1.3.5 | - | -
Orotidine-5'-phosphate carboxy-lyase | H+ + Orotidylic acid ⇌ CO2 + UMP | cytosol | 4.1.1.23 | - | -
Cytidine-5'-monophosphate phosphoribo(deoxyribo)hydrolase | H2O + CMP ⇌ ribose-5-phosphate + Cytosine | cytosol | 3.2.2.10 | - | -
Cytidine-5'-monophosphate phosphohydrolase | H2O + CMP → Phosphate + H+ + Cytidine | cytosol | 3.1.3.5, 3.1.3.5 | - | -
ATP:CMP phosphotransferase | ATP + CMP ⇌ ADP + CDP | cytosol | 2.7.4.14 | - | -
Carbon-dioxide:L-glutamine amido-ligase (ADP-forming, | H2O + 2 ATP + L-Glutamine + H2CO3 → 2 ADP + Phosphate + L-Glutamate + H+ + Carbamoylphosphate | cytosol | 6.3.5.5 | - | -
Carbamoyl-phosphate:L-aspartate carbamoyltransferase | L-Aspartate + Carbamoylphosphate → Phosphate + 2 H+ + N-Carbamoyl-L-aspartate | cytosol | 2.1.3.2 | - | -
(S)-Dihydroorotate amidohydrolase | H2O + S-Dihydroorotate ⇌ H+ + N-Carbamoyl-L-aspartate | cytosol | 3.5.2.3 | - | -
P1,P4-Bis(5'-nucleosyl)-tetraphosphate nucleotidohydrolase | H2O + UppppU → UTP + UMP | cytosol | 3.6.1.17 | - | -
UTP:ammonia ligase(ADP-forming) | ATP + NH3 + UTP ⇌ ADP + Phosphate + CTP + 2 H+ | cytosol | 6.3.4.2 | - | -
CTP pyrophosphohydrolase | H2O + CTP → PPi + CMP | cytosol | 3.6.1.8 | - | -
UTP:ammonia ligase(ADP-forming) | H2O + ATP + L-Glutamine + UTP → ADP + Phosphate + L-Glutamate + CTP + 2 H+ | cytosol | 6.3.4.2 | - | -
Uridine triphosphate pyrophosphohydrolase | H2O + UTP → PPi + UMP | cytosol | 3.6.1.8, 3.6.1.19 | - | -
Ribonucleotide reductase: UTP | UTP + trdrd → H2O + dUTP + trdox | cytosol | 1.17.4.2 | - | -
dUTP nucleotidohydrolase | H2O + dUTP → PPi + dUMP | cytosol | 3.6.1.19, 3.6.1.23 | - | -
ATP:dTMP phosphotransferase | ATP + dUMP ⇌ ADP + dUDP | cytosol | 2.7.4.4, 2.7.4.9 | - | -
5'-nucleotidase (dUMP) | H2O + dUMP → Phosphate + H+ + Deoxyuridine | cytosol | 3.1.3.5, 3.1.3.5 | - | -
ATP:deoxyuridine 5'-phosphotransferase | ATP + Deoxyuridine → ADP + dUMP | cytosol | 2.7.1.21 | - | -
deoxyuridine:orthophosphate 2-deoxy-D-ribosyltransferase | Phosphate + H+ + Deoxyuridine ⇌ Uracil + deoxyribose-1-phosphate | cytosol | 2.4.2.1, 2.4.2.4, 2.4.2.23, 2.4.2.2 | - | -
UMP:pyrophosphate phosphoribosyltransferase | Uracil + PRPP → PPi + UMP | cytosol | 2.4.2.9 | - | -
5,6-Dihydrouracil:NAD+ oxidoreductase | NADH + H+ + Uracil → NAD + Hydrouracil | cytosol | 1.3.1.1 | - | -
5,6-Dihydrothymine:NAD+ oxidoreductase | NADH + H+ + Thymine → NAD + Dihydrothymine | cytosol | 1.3.1.1 | - | -
(S)-Dihydroorotate:(acceptor) oxidoreductase | NADH + H+ + Orotate → NAD + S-Dihydroorotate | cytosol | 1.3.1.14, 1.3.99.11, 1.3.3.2 | - | -
Orotidine-5'-phosphate:pyrophosphate phosphoribosyltransferase | PRPP + Orotate → PPi + Orotidylic acid | cytosol | 2.4.2.10 | - | -
ATP:dTMP phosphotransferase | ATP + dTMP ⇌ ADP + dTDP | cytosol | 2.7.4.12, 2.7.4.9 | - | -
2',3'-Cyclic UMP 3'-nucleotidohydrolase | H2O + 2',3'-Cyclic UMP → 3'-UMP | cytosol | 3.1.4.16 | - | -
Uridine 3'-monophosphate phosphohydrolase | H2O + 3'-UMP → Phosphate + H+ + Uridine | cytosol | 3.1.3.6 | - | -
2',3'-Cyclic CMP 3'-nucleotidohydrolase | H2O + 2',3'-Cyclic CMP → 3'-CMP | cytosol | 3.1.4.16 | - | -
Cytidine 3'-phosphate phosphohydrolase | H2O + 3'-CMP → Phosphate + H+ + Cytidine | cytosol | 3.1.3.6 | - | -
TRDR | NADP + trdrd → NADPH + H+ + trdox | cytosol | 1.6.4.5, 1.8.1.9 | - | -